Zfp280d
Organism: Rattus norvegicus (translated from human by orthology)
Identifier: A0A0G2JU78

Regulation collected from pathway and interaction resources:
Signalling regulators without a cited paper, each activates Zfp280d: Clk2, Wee1 [Wang]
A0A0G2JSI8 regulates transcription of Zfp280d [HTRIdb; PMID 20610535]
E2f4 regulates transcription of Zfp280d [HTRIdb; PMID 17531812]
Binding partners, no direction known: A6KCZ8 [HINT, HuRI; PMID 20562864]